Purine nucleoside salvage in Chryseotalea sanaruensis

Class: Purine metabolism. Proteins placed by automatic annotation (unreviewed entries).

Other members. Genes: SanaruYs_10720 (A0A401U7I9)
